Clusters of the STRING functional association network
Organism: Vigna angularis
Each line gives the genes, then the name.

A0A0L9T384, A0A0L9T9I7, A0A0L9TC89, A0A0L9TER4, A0A0L9TQC2, A0A0L9TUL2, A0A0L9TUT1, A0A0L9TUU7, A0A0L9TXN5, A0A0L9TYS9, A0A0L9U6P1, A0A0L9U8J7, A0A0L9UDE8, A0A0L9UI15, A0A0L9UP12, A0A0L9US31, A0A0L9USY2, A0A0L9UUI6, A0A0L9UW67, A0A0L9UYY1, A0A0L9UZH1, A0A0L9V719, A0A0L9VMG7, A0A0L9VTQ4 -> Phospholipid/glycerol acyltransferase, and NAD-dependent glycerol-3-phosphate dehydrogenase C-terminus
A0A0L9T384, A0A0L9TC89, A0A0L9TER4, A0A0L9TQC2, A0A0L9TUT1, A0A0L9TXN5, A0A0L9U8J7, A0A0L9UP12, A0A0L9US31, A0A0L9USY2, A0A0L9UUI6, A0A0L9UW67, A0A0L9UZH1, A0A0L9V719, A0A0L9VTQ4 -> Phospholipid/glycerol acyltransferase
A0A0L9T384, A0A0L9TC89, A0A0L9US31, A0A0L9USY2, A0A0L9VTQ4 -> Seed oilbody biogenesis, and Haloacid dehalogenase-like hydrolase
A0A0L9TER4, A0A0L9TQC2, A0A0L9UP12, A0A0L9UUI6, A0A0L9V719 -> Lysophospholipid acyltransferase activity
A0A0L9T7J7, A0A0L9T9M3, A0A0L9TA42, A0A0L9TB19, A0A0L9TEE8, A0A0L9TEH3, A0A0L9TEL2, A0A0L9TFP9, A0A0L9THK6, A0A0L9TJJ6, A0A0L9TLT8, A0A0L9TMQ6, A0A0L9TQG3, A0A0L9TQM8, A0A0L9TSG9, A0A0L9TTP4, A0A0L9TTT8, A0A0L9TUG2, A0A0L9TWQ8, A0A0L9TZX4, A0A0L9U3C5, A0A0L9U6T5, A0A0L9UFC9, A0A0L9UGS1, A0A0L9UIH0, A0A0L9UJ33, A0A0L9UQW6, A0A0L9UUT8, A0A0L9UWE9, A0A0L9V245, A0A0L9V2G5, A0A0L9V6Z5, A0A0L9V7P3, A0A0L9VDN2, A0A0L9VFU9, A0A0L9VGC2, A0A0L9VHJ4 -> Small-subunit processome, and RNA 3-terminal phosphate cyclase
A0A0L9TYS9, A0A0L9U6P1, A0A0L9UI15, A0A0L9UYY1, A0A0L9VMG7 -> NAD-dependent glycerol-3-phosphate dehydrogenase C-terminus
A0A0L9TA42, A0A0L9TB19, A0A0L9TEE8, A0A0L9TEH3, A0A0L9TEL2, A0A0L9TFP9, A0A0L9THK6, A0A0L9TJJ6, A0A0L9TMQ6, A0A0L9TQG3, A0A0L9TQM8, A0A0L9TSG9, A0A0L9TTP4, A0A0L9TTT8, A0A0L9TUG2, A0A0L9TWQ8, A0A0L9TZX4, A0A0L9U3C5, A0A0L9U6T5, A0A0L9UGS1, A0A0L9UJ33, A0A0L9UQW6, A0A0L9UUT8, A0A0L9UWE9, A0A0L9V2G5, A0A0L9V6Z5, A0A0L9V7P3, A0A0L9VDN2, A0A0L9VFU9, A0A0L9VGC2, A0A0L9VHJ4 -> Small-subunit processome, and Regulation of transcription by RNA polymerase I
A0A0L9T5G9, A0A0L9TDD5, A0A0L9TJ71, A0A0L9TS72, A0A0L9TXP5, A0A0L9U0C4, A0A0L9U0S6, A0A0L9U827, A0A0L9URI4, A0A0L9UY61, A0A0L9UYN7, A0A0L9V8V4, A0A0L9VD93 -> Phosphatidate phosphatase activity, and Phospholipid:diacylglycerol acyltransferase activity
A0A0L9T5G9, A0A0L9U0S6, A0A0L9URI4, A0A0L9UY61, A0A0L9UYN7 -> Phospholipid:diacylglycerol acyltransferase activity, and Diacylglycerol O-acyltransferase activity
A0A0L9TB19, A0A0L9TEE8, A0A0L9TEH3, A0A0L9TEL2, A0A0L9TFP9, A0A0L9THK6, A0A0L9TJJ6, A0A0L9TQG3, A0A0L9TSG9, A0A0L9TTP4, A0A0L9TTT8, A0A0L9TWQ8, A0A0L9TZX4, A0A0L9U3C5, A0A0L9UGS1, A0A0L9UJ33, A0A0L9UQW6, A0A0L9UUT8, A0A0L9UWE9, A0A0L9V2G5, A0A0L9V6Z5, A0A0L9V7P3, A0A0L9VDN2, A0A0L9VFU9, A0A0L9VGC2, A0A0L9VHJ4 -> Small-subunit processome, and Regulation of transcription by RNA polymerase I
A0A0L9TG73, A0A0L9TUS4, A0A0L9UC72, A0A0L9UVL0, A0A0L9V8G4 -> Lipase, eukaryotic
A0A0L9TCI5, A0A0L9TCJ1, A0A0L9TGF1, A0A0L9TGT5, A0A0L9TGU0, A0A0L9TZ29, A0A0L9U4G5, A0A0L9UKS1, A0A0L9UKU2, A0A0L9UU72, A0A0L9V8F0, A0A0L9VHF4, A0A0L9VL04 -> Phosphatidylcholine biosynthetic process, and Ethanolamine-phosphate cytidylyltransferase
A0A0L9TCI5, A0A0L9TCJ1, A0A0L9TGF1, A0A0L9TZ29, A0A0L9UKS1, A0A0L9UKU2, A0A0L9VHF4, A0A0L9VL04 -> Phosphatidylcholine biosynthetic process
A0A0L9TEH3, A0A0L9TEL2, A0A0L9TFP9, A0A0L9THK6, A0A0L9TJJ6, A0A0L9TQG3, A0A0L9TTP4, A0A0L9TTT8, A0A0L9TWQ8, A0A0L9UQW6, A0A0L9UUT8, A0A0L9UWE9, A0A0L9V2G5, A0A0L9V6Z5, A0A0L9VDN2, A0A0L9VFU9, A0A0L9VGC2, A0A0L9VHJ4 -> 90S preribosome, and Regulation of transcription by RNA polymerase I
A0A0L9TEH3, A0A0L9TFP9, A0A0L9TQG3, A0A0L9TTP4, A0A0L9TWQ8, A0A0L9VFU9, A0A0L9VGC2 -> Pwp2p-containing subcomplex of 90S preribosome, and Regulation of transcription by RNA polymerase I
A0A0L9TE12, A0A0L9THC8, A0A0L9THZ6, A0A0L9TL15, A0A0L9TNH7, A0A0L9TNS5, A0A0L9TPL6, A0A0L9TT84, A0A0L9TZ67, A0A0L9UFY0, A0A0L9UHB2, A0A0L9UU27, A0A0L9UVZ0, A0A0L9UYU2, A0A0L9UZL4, A0A0L9V2M4, A0A0L9V2R4, A0A0L9V982, A0A0L9VF10, A0A0L9VFF1, A0A0L9VG75, A0A0L9VR23, A0A0L9VRB1 -> Mixed, incl. Domain of unknown function DUF547, and Depolymerisation of the Nuclear Lamina
A0A0L9THZ6, A0A0L9TL15, A0A0L9TNH7, A0A0L9TNS5, A0A0L9TPL6, A0A0L9TZ67, A0A0L9UHB2, A0A0L9UYU2, A0A0L9V2M4, A0A0L9V982, A0A0L9VFF1, A0A0L9VG75 -> Mixed, incl. Diacylglycerol acyltransferase , and Seipin family
A0A0L9THZ6, A0A0L9TNH7, A0A0L9TNS5, A0A0L9TZ67, A0A0L9UYU2 -> Diacylglycerol acyltransferase , and Protein of unknown function DUF3511
A0A0L9TE12, A0A0L9THC8, A0A0L9TT84, A0A0L9UFY0, A0A0L9UU27, A0A0L9UVZ0, A0A0L9UZL4, A0A0L9V2R4, A0A0L9VF10, A0A0L9VR23, A0A0L9VRB1 -> Domain of unknown function DUF547, and Depolymerisation of the Nuclear Lamina
A0A0L9THC8, A0A0L9UU27, A0A0L9UVZ0, A0A0L9V2R4, A0A0L9VF10 -> Dullard phosphatase domain, eukaryotic, and DEP domain
A0A0L9T4J0, A0A0L9TEC6, A0A0L9TF81, A0A0L9TIZ7, A0A0L9TKJ8, A0A0L9TNE0, A0A0L9TNW3, A0A0L9TRJ6, A0A0L9TTF4, A0A0L9TVP6, A0A0L9TXA0, A0A0L9U071, A0A0L9U2I7, A0A0L9U664, A0A0L9U7J8, A0A0L9U916, A0A0L9U9L3, A0A0L9UA76, A0A0L9UAL4, A0A0L9UAW4, A0A0L9UBV9, A0A0L9UCG3, A0A0L9UG06, A0A0L9UGC3, A0A0L9UHR9, A0A0L9UHS5, A0A0L9UIP1, A0A0L9UQ44, A0A0L9UQ77, A0A0L9URR1, A0A0L9UVM1, A0A0L9UVW3, A0A0L9UWJ0, A0A0L9UX99, A0A0L9UXM7, A0A0L9UY19, A0A0L9V1Y7, A0A0L9V369, A0A0L9V9D3, A0A0L9VAE6, A0A0L9VCD8, A0A0L9VHA1, A0A0L9VI02, A0A0L9VPM9, A0A0L9VU31 -> Inositol phosphate metabolism
A0A0L9T4J0, A0A0L9TEC6, A0A0L9TF81, A0A0L9TIZ7, A0A0L9TKJ8, A0A0L9TNE0, A0A0L9TNW3, A0A0L9TRJ6, A0A0L9TTF4, A0A0L9TVP6, A0A0L9TXA0, A0A0L9U071, A0A0L9U2I7, A0A0L9U7J8, A0A0L9U916, A0A0L9U9L3, A0A0L9UA76, A0A0L9UAL4, A0A0L9UAW4, A0A0L9UBV9, A0A0L9UCG3, A0A0L9UG06, A0A0L9UHR9, A0A0L9UHS5, A0A0L9UIP1, A0A0L9UQ44, A0A0L9UQ77, A0A0L9URR1, A0A0L9UVW3, A0A0L9UWJ0, A0A0L9UXM7, A0A0L9UY19, A0A0L9V1Y7, A0A0L9V369, A0A0L9V9D3, A0A0L9VAE6, A0A0L9VCD8, A0A0L9VHA1, A0A0L9VI02, A0A0L9VPM9 -> Inositol phosphate metabolism
A0A0L9T4J0, A0A0L9TKJ8, A0A0L9TNE0, A0A0L9TRJ6, A0A0L9TTF4, A0A0L9U071, A0A0L9U2I7, A0A0L9U916, A0A0L9U9L3, A0A0L9UAW4, A0A0L9UBV9, A0A0L9UG06, A0A0L9UHR9, A0A0L9UQ77, A0A0L9URR1, A0A0L9UVW3, A0A0L9UY19, A0A0L9V1Y7, A0A0L9V9D3, A0A0L9VAE6, A0A0L9VPM9 -> Inositol metabolic process, and Inositol trisphosphate metabolic process
A0A0L9TNE0, A0A0L9TRJ6, A0A0L9U071, A0A0L9U916, A0A0L9UG06, A0A0L9UQ77, A0A0L9URR1, A0A0L9V1Y7, A0A0L9V9D3, A0A0L9VAE6 -> Inositol trisphosphate metabolic process, and Synthesis of IPs in the nucleus
A0A0L9U916, A0A0L9UG06, A0A0L9UQ77, A0A0L9URR1, A0A0L9VAE6 -> Inositol trisphosphate metabolic process
A0A0L9TNE0, A0A0L9TRJ6, A0A0L9U071, A0A0L9V1Y7, A0A0L9V9D3 -> Synthesis of IPs in the nucleus, and Inositol-tetrakisphosphate 1-kinase
A0A0L9TKJ8, A0A0L9UAW4, A0A0L9UBV9, A0A0L9UHR9, A0A0L9UY19 -> Inositol biosynthetic process
A0A0L9TEC6, A0A0L9TF81, A0A0L9TIZ7, A0A0L9TNW3, A0A0L9TVP6, A0A0L9TXA0, A0A0L9U7J8, A0A0L9UA76, A0A0L9UAL4, A0A0L9UCG3, A0A0L9UHS5, A0A0L9UIP1, A0A0L9UQ44, A0A0L9UWJ0, A0A0L9UXM7, A0A0L9V369, A0A0L9VCD8, A0A0L9VHA1, A0A0L9VI02 -> Inositol phosphate metabolism
A0A0L9TEC6, A0A0L9TIZ7, A0A0L9TNW3, A0A0L9TXA0, A0A0L9UA76, A0A0L9UAL4, A0A0L9UCG3, A0A0L9UHS5, A0A0L9UQ44, A0A0L9UWJ0, A0A0L9UXM7, A0A0L9VCD8, A0A0L9VHA1, A0A0L9VI02 -> Mixed, incl. Phospholipase C activity, and PTEN, phosphatase domain
A0A0L9TEC6, A0A0L9UAL4, A0A0L9UQ44, A0A0L9UXM7, A0A0L9VI02 -> PTEN, phosphatase domain, and Phosphoinositide-specific phospholipase C, efhand-like
A0A0L9TIZ7, A0A0L9TNW3, A0A0L9UCG3, A0A0L9UHS5, A0A0L9VCD8 -> Phosphoesterase, and Phosphatidylinositol kinase
A0A0L9T8G0, A0A0L9TS86, A0A0L9TT20, A0A0L9TYH6, A0A0L9TZG7, A0A0L9U6H5, A0A0L9UBV3, A0A0L9UTB6, A0A0L9V8E3, A0A0L9VBK5, A0A0L9VN62, A0A0L9VPZ9, A0A0L9VQJ0 -> Synthesis of PIPs at the late endosome membrane
A0A0L9TS86, A0A0L9TT20, A0A0L9TZG7, A0A0L9U6H5, A0A0L9UBV3, A0A0L9V8E3, A0A0L9VBK5, A0A0L9VQJ0 -> Phosphatidylinositol-4-phosphate 5-Kinase, and phosphatidylinositol-3,5-bisphosphate 5-phosphatase activity
A0A0L9T6B0, A0A0L9T9E5, A0A0L9TDP9, A0A0L9TF34, A0A0L9TGQ2, A0A0L9TGZ9, A0A0L9THL9, A0A0L9TI02, A0A0L9TIB5, A0A0L9TQP3, A0A0L9TQS0, A0A0L9TRX2, A0A0L9TS57, A0A0L9TVF0, A0A0L9TX43, A0A0L9TY71, A0A0L9TYG3, A0A0L9TZJ3, A0A0L9U096, A0A0L9U0P4, A0A0L9U1P5, A0A0L9U461, A0A0L9U7R5, A0A0L9U877, A0A0L9UAL2, A0A0L9UIE6, A0A0L9UIG5, A0A0L9UJI9, A0A0L9ULV2, A0A0L9UN51, A0A0L9UNP9, A0A0L9UP32, A0A0L9UUI8, A0A0L9UWC9, A0A0L9UWJ7, A0A0L9UWL1, A0A0L9UX56, A0A0L9UZD0, A0A0L9UZD4, A0A0L9UZK4, A0A0L9V0M8, A0A0L9V1G8, A0A0L9V2C9, A0A0L9V2W2, A0A0L9V6I9, A0A0L9V6S1, A0A0L9V6T5, A0A0L9V6X9, A0A0L9V9S2, A0A0L9VA88, A0A0L9VA95, A0A0L9VD60, A0A0L9VF58, A0A0L9VI39, A0A0L9VLG2, A0A0L9VM92, A0A0L9VMJ1, A0A0L9VQU2, A0A0L9VQX4 -> Mixed, incl. Aquaporin-like, and Glycerophospholipid catabolism
A0A0L9T6B0, A0A0L9T9E5, A0A0L9TDP9, A0A0L9TF34, A0A0L9TGQ2, A0A0L9TGZ9, A0A0L9THL9, A0A0L9TI02, A0A0L9TQP3, A0A0L9TQS0, A0A0L9TRX2, A0A0L9TS57, A0A0L9TVF0, A0A0L9TX43, A0A0L9TY71, A0A0L9TZJ3, A0A0L9U096, A0A0L9U0P4, A0A0L9U1P5, A0A0L9U461, A0A0L9U7R5, A0A0L9U877, A0A0L9UAL2, A0A0L9UIE6, A0A0L9UIG5, A0A0L9UJI9, A0A0L9ULV2, A0A0L9UNP9, A0A0L9UP32, A0A0L9UUI8, A0A0L9UWC9, A0A0L9UWJ7, A0A0L9UWL1, A0A0L9UZD0, A0A0L9UZD4, A0A0L9UZK4, A0A0L9V0M8, A0A0L9V1G8, A0A0L9V2C9, A0A0L9V2W2, A0A0L9V6I9, A0A0L9V6S1, A0A0L9V6T5, A0A0L9V6X9, A0A0L9V9S2, A0A0L9VA88, A0A0L9VA95, A0A0L9VF58, A0A0L9VI39, A0A0L9VM92, A0A0L9VMJ1, A0A0L9VQU2 -> Aquaporin-like, and Glycerophospholipid catabolism
A0A0L9T6B0, A0A0L9T9E5, A0A0L9TF34, A0A0L9TGQ2, A0A0L9TI02, A0A0L9TQP3, A0A0L9TRX2, A0A0L9TVF0, A0A0L9TX43, A0A0L9TZJ3, A0A0L9U096, A0A0L9U0P4, A0A0L9U1P5, A0A0L9U461, A0A0L9U7R5, A0A0L9UAL2, A0A0L9UIE6, A0A0L9UJI9, A0A0L9ULV2, A0A0L9UNP9, A0A0L9UP32, A0A0L9UWC9, A0A0L9UWJ7, A0A0L9UWL1, A0A0L9UZD0, A0A0L9UZD4, A0A0L9UZK4, A0A0L9V0M8, A0A0L9V1G8, A0A0L9V6T5, A0A0L9V6X9, A0A0L9VA88, A0A0L9VA95, A0A0L9VF58, A0A0L9VI39, A0A0L9VM92, A0A0L9VMJ1, A0A0L9VQU2 -> Glycerophospholipid catabolism, and Aquaporin-like
A0A0L9T6B0, A0A0L9TF34, A0A0L9TGQ2, A0A0L9TI02, A0A0L9TQP3, A0A0L9TRX2, A0A0L9TVF0, A0A0L9TX43, A0A0L9TZJ3, A0A0L9U0P4, A0A0L9U461, A0A0L9U7R5, A0A0L9UAL2, A0A0L9UIE6, A0A0L9ULV2, A0A0L9UNP9, A0A0L9UP32, A0A0L9UWC9, A0A0L9UWJ7, A0A0L9UWL1, A0A0L9UZD0, A0A0L9UZD4, A0A0L9UZK4, A0A0L9V0M8, A0A0L9V1G8, A0A0L9V6T5, A0A0L9V6X9, A0A0L9VA88, A0A0L9VF58, A0A0L9VI39, A0A0L9VM92, A0A0L9VMJ1, A0A0L9VQU2 -> Glycerophospholipid catabolism, and Aquaporin-like
A0A0L9T6B0, A0A0L9TGQ2, A0A0L9TI02, A0A0L9TQP3, A0A0L9TVF0, A0A0L9TZJ3, A0A0L9U0P4, A0A0L9U461, A0A0L9U7R5, A0A0L9UAL2, A0A0L9UIE6, A0A0L9ULV2, A0A0L9UNP9, A0A0L9UWC9, A0A0L9UWJ7, A0A0L9UWL1, A0A0L9UZD0, A0A0L9UZD4, A0A0L9UZK4, A0A0L9V0M8, A0A0L9V6T5, A0A0L9V6X9, A0A0L9VA88, A0A0L9VF58, A0A0L9VI39, A0A0L9VMJ1, A0A0L9VQU2 -> Glycerophospholipid catabolism, and Aquaporin-like
A0A0L9T6B0, A0A0L9TVF0, A0A0L9U7R5, A0A0L9UAL2, A0A0L9UIE6, A0A0L9ULV2, A0A0L9UNP9, A0A0L9UWC9, A0A0L9UWJ7, A0A0L9UZD0, A0A0L9UZD4, A0A0L9UZK4, A0A0L9V0M8, A0A0L9V6X9, A0A0L9VA88, A0A0L9VF58, A0A0L9VI39, A0A0L9VMJ1 -> Glycerophospholipid catabolism, and Aquaporin-like
A0A0L9T6B0, A0A0L9TVF0, A0A0L9UAL2, A0A0L9UIE6, A0A0L9ULV2, A0A0L9UZD0, A0A0L9UZK4, A0A0L9V0M8, A0A0L9VF58, A0A0L9VI39, A0A0L9VMJ1 -> Glycerophospholipid catabolism, and glycerol-3-phosphate catabolic process
